UMP biosynthesis via de novo pathway in Halovenus carboxidivorans

Class: Pyrimidine metabolism. Proteins placed by automatic annotation (unreviewed entries).

Sub-pathway: (S)-dihydroorotate from bicarbonate
Step 1 of 3: carbamoyl-phosphate synthase (glutamine-hydrolyzing) (EC 6.3.5.5); glutaminase (EC 3.5.1.2). Genes: carA (GRX03_09465, A0A6B0T912)
  hydrogencarbonate + L-glutamine + 2 ATP + H2O = carbamoyl phosphate + L-glutamate + 2 ADP + phosphate + 2 H(+) [RHEA:18633]
  L-glutamine + H2O = L-glutamate + NH4(+) [RHEA:15889]
Step 2 of 3: aspartate carbamoyltransferase (EC 2.1.3.2). Genes: pyrB (GRX03_13645, A0A6B0T3M5)
  carbamoyl phosphate + L-aspartate = N-carbamoyl-L-aspartate + phosphate + H(+) [RHEA:20013]
Step 3 of 3: dihydroorotase (EC 3.5.2.3). Genes: pyrC (GRX03_10075, A0A6B0T6W3)
  (S)-dihydroorotate + H2O = N-carbamoyl-L-aspartate + H(+) [RHEA:24296]

Sub-pathway: orotate from (S)-dihydroorotate (quinone route)
Step 1 of 1: dihydroorotate dehydrogenase (quinone) (EC 1.3.5.2). Genes: pyrD (GRX03_09895, A0A6B0T1R5)
  (S)-dihydroorotate + a quinone = orotate + a quinol [RHEA:30187]

Sub-pathway: UMP from orotate
Step 1 of 2: orotate phosphoribosyltransferase (EC 2.4.2.10). Genes: pyrE (GRX03_01135, A0A6B0SXY8)
  orotidine 5'-phosphate + diphosphate = orotate + 5-phospho-alpha-D-ribose 1-diphosphate [RHEA:10380]
Step 2 of 2: orotidine-5'-phosphate decarboxylase (EC 4.1.1.23). Genes: pyrF (GRX03_06935, A0A6B0T8Z8)
  orotidine 5'-phosphate + H(+) = UMP + CO2 [RHEA:11596]
